Urate degradation in Rhodoferax lacus

Class: Purine metabolism. Proteins placed by automatic annotation (unreviewed entries).

Other members. Genes: uraD (DIC66_07395, A0A3E1RE83)
